AGORA2 Bifidobacterium dentium Bd1: Inositol phosphate metabolism
Organism: Bifidobacterium dentium Bd1
5 reactions and 3 genes.

1. Myo-inositol-1-phosphate isomerase, EC 5.5.1.4
   1D-myo-inositol 1-phosphate(2-) <-> D-Glucose 6-phosphate  (cytosol)
   Genes: BDP_RS01180
   MetaNetX MNXR69445

2. Myo-Inositol 1-Phosphatase, EC 3.1.3.25
   H2O + 1D-myo-inositol 1-phosphate(2-) -> myo-inositol + phosphate  (cytosol)
   Genes: BDP_RS03670
   Rhea 27673; KEGG R01185; MetaNetX MNXR101570

3. Myo-Inositol 3-Phosphatase, EC 3.1.3.25
   H2O + 1D-myo-inositol 3-phosphate(2-) -> myo-inositol + phosphate  (cytosol)
   Genes: BDP_RS03670
   Rhea 30742; KEGG R01187; MetaNetX MNXR101574

4. Myo-Inositol 4-Phosphatase, EC 3.1.3.25
   H2O + 1D-myo-inositol 4-phosphate(2-) -> myo-inositol + phosphate  (cytosol)
   Genes: BDP_RS03670
   Rhea 30738; KEGG R01186; MetaNetX MNXR101579

5. myo-Inositol-hexakisphosphate 6-phosphohydrolase
   H2O + myo-inositol hexakisphosphate(12-) <-> myo-inositol 1,3,4,5,6-pentakisphosphate(10-) + phosphate  (cytosol)
   Genes: BDP_RS03655

Genes: BDP_RS01180, BDP_RS03670, BDP_RS03655